Amino acids and related molecules in Halomonas huangheensis BJGMM B45
Subsystem of EMBL GEMs Halomonas huangheensis BJGMM B45, a genome-scale metabolic model of Halomonas huangheensis BJGMM B45. It holds 10 reactions and 5 genes.
The model file names no subsystems; reactions are grouped by the subsystem or pathway that their identifiers have in BiGG, VMH, KEGG or MetaCyc, so a group may be only a fragment of its pathway.

reaction | equation | compartment | EC | gene rule | PMID
Acetylornithine deacetylase | N2-Acetyl-L-ornithine + H2O -> Acetate + L Ornithine | cytosol | 3.5.1.14, 3.5.1.16 | WP_021820355.1 | -
Ornithine carbamoyltransferase | Carbamoyl phosphate + L Ornithine <-> L-Citrulline + H+ + Phosphate | cytosol | 2.1.3.3 | - | -
Dihydroxy acid dehydratase  2 3 dihydroxy 3 methylpentanoate | (R)-2,3-Dihydroxy-3-methylpentanoate -> H2O + R 2 Oxo 3 methylpentanoate | cytosol | - | WP_021821128.1 | -
Isoleucine dehydrogenase | H2O + L-Isoleucine + NAD+ <-> H+ + NADH + Ammonium + R 2 Oxo 3 methylpentanoate | cytosol | 1.4.1.20, 1.4.1.9 | - | -
Histidinol phosphate transaminase | L-Glutamate + 3-(Imidazol-4-yl)-2-oxopropyl phosphate -> 2-Oxoglutarate + H+ + L-Histidinol phosphate | cytosol | 2.6.1.9 | WP_021817270.1 | -
O succinylhomoserine lyase  methanethiol | O-Succinyl-L-homoserine + Methanethiol -> H+ + L-Methionine + Succinate | cytosol | 4.2.99.9 | - | -
L methionine R oxide  H2O2 | Hydrogen peroxide + L-Methionine -> H2O + L methionine R oxide | cytosol | - | WP_021820053.1 | -
L methionine R oxide reductase  trdrd | Reduced thioredoxin + L methionine R oxide -> H2O + L-Methionine + Oxidized thioredoxin | cytosol | - | WP_021820053.1 | -
L methionine S oxide reductase  H2O2 | Hydrogen peroxide + L-Methionine -> H2O + L Methionine S oxide | cytosol | - | WP_021820448.1 | -
L methionine S oxide reductase  trdrd | Reduced thioredoxin + L Methionine S oxide -> H2O + L-Methionine + Oxidized thioredoxin | cytosol | 1.8.4.13, 1.8.4.14 | WP_021820448.1 | -

Genes: WP_021820355.1, WP_021821128.1, WP_021817270.1, WP_021820053.1, WP_021820448.1